# DCAR_006918 targets

Organism: Daucus carota
Source: PlantRegMap
Method: promoter scan with the factor's binding motif, no further support

Genes with the motif in their promoter (813):
DCAR_000305 DCAR_000470 DCAR_000558 DCAR_000639 DCAR_000667 DCAR_000736 DCAR_000763 DCAR_000831 DCAR_000859 DCAR_000871 DCAR_000879 DCAR_000893 DCAR_000916 DCAR_000927 DCAR_000950 DCAR_001125 DCAR_001154 DCAR_001158 DCAR_001172 DCAR_001225 DCAR_001248 DCAR_001318 DCAR_001375 DCAR_001435 DCAR_001454
DCAR_001472 DCAR_001481 DCAR_001493 DCAR_001538 DCAR_001599 DCAR_001606 DCAR_001630 DCAR_001656 DCAR_001785 DCAR_001787 DCAR_001793 DCAR_001795 DCAR_001842 DCAR_001869 DCAR_001898 DCAR_001916 DCAR_001920 DCAR_001933 DCAR_001978 DCAR_001979 DCAR_001986 DCAR_001999 DCAR_002072 DCAR_002087 DCAR_002106
DCAR_002113 DCAR_002231 DCAR_002282 DCAR_002338 DCAR_002369 DCAR_002407 DCAR_002415 DCAR_002424 DCAR_002439 DCAR_002495 DCAR_002552 DCAR_002692 DCAR_002729 DCAR_002756 DCAR_002791 DCAR_002837 DCAR_002839 DCAR_002875 DCAR_002879 DCAR_002892 DCAR_002895 DCAR_002901 DCAR_002924 DCAR_002956 DCAR_002975
DCAR_002985 DCAR_003072 DCAR_003079 DCAR_003116 DCAR_003231 DCAR_003256 DCAR_003261 DCAR_003295 DCAR_003326 DCAR_003357 DCAR_003360 DCAR_003428 DCAR_003437 DCAR_003496 DCAR_003513 DCAR_003514 DCAR_003544 DCAR_003608 DCAR_003613 DCAR_003626 DCAR_003707 DCAR_003719 DCAR_003725 DCAR_003736 DCAR_003773
DCAR_003797 DCAR_003841 DCAR_003842 DCAR_003918 DCAR_003964 DCAR_003968 DCAR_003992 DCAR_004149 DCAR_004196 DCAR_004207 DCAR_004211 DCAR_004232 DCAR_004289 DCAR_004291 DCAR_004363 DCAR_004370 DCAR_004468 DCAR_004551 DCAR_004563 DCAR_004583 DCAR_004601 DCAR_004608 DCAR_004719 DCAR_004755 DCAR_004800
DCAR_004927 DCAR_005003 DCAR_005029 DCAR_005154 DCAR_005187 DCAR_005190 DCAR_005219 DCAR_005246 DCAR_005283 DCAR_005322 DCAR_005438 DCAR_005447 DCAR_005449 DCAR_005464 DCAR_005564 DCAR_005579 DCAR_005592 DCAR_005664 DCAR_005694 DCAR_005777 DCAR_005844 DCAR_005878 DCAR_005893 DCAR_005898 DCAR_005908
DCAR_005909 DCAR_005930 DCAR_005943 DCAR_005957 DCAR_005968 DCAR_005970 DCAR_005973 DCAR_005993 DCAR_005994 DCAR_006043 DCAR_006075 DCAR_006089 DCAR_006167 DCAR_006179 DCAR_006293 DCAR_006305 DCAR_006328 DCAR_006331 DCAR_006332 DCAR_006353 DCAR_006355 DCAR_006358 DCAR_006462 DCAR_006576 DCAR_006601
DCAR_006653 DCAR_006654 DCAR_006667 DCAR_006771 DCAR_006781 DCAR_006817 DCAR_006830 DCAR_006848 DCAR_006859 DCAR_006888 DCAR_006908 DCAR_006927 DCAR_006942 DCAR_006959 DCAR_007003 DCAR_007061 DCAR_007087 DCAR_007106 DCAR_007213 DCAR_007242 DCAR_007257 DCAR_007353 DCAR_007382 DCAR_007415 DCAR_007507
DCAR_007578 DCAR_007695 DCAR_007700 DCAR_007711 DCAR_007727 DCAR_007771 DCAR_007846 DCAR_007852 DCAR_007856 DCAR_007951 DCAR_007953 DCAR_007954 DCAR_007963 DCAR_007967 DCAR_007977 DCAR_007987 DCAR_008011 DCAR_008063 DCAR_008159 DCAR_008189 DCAR_008193 DCAR_008206 DCAR_008299 DCAR_008318 DCAR_008348
DCAR_008374 DCAR_008553 DCAR_008569 DCAR_008707 DCAR_008737 DCAR_008758 DCAR_008778 DCAR_008790 DCAR_008804 DCAR_008813 DCAR_008835 DCAR_008902 DCAR_008907 DCAR_008917 DCAR_008988 DCAR_009025 DCAR_009037 DCAR_009086 DCAR_009165 DCAR_009201 DCAR_009249 DCAR_009261 DCAR_009301 DCAR_009313 DCAR_009356
DCAR_009479 DCAR_009569 DCAR_009655 DCAR_009739 DCAR_009756 DCAR_009757 DCAR_009806 DCAR_009814 DCAR_009892 DCAR_010012 DCAR_010027 DCAR_010082 DCAR_010104 DCAR_010109 DCAR_010284 DCAR_010401 DCAR_010482 DCAR_010615 DCAR_010623 DCAR_010663 DCAR_010665 DCAR_010771 DCAR_010810 DCAR_010849 DCAR_010895
DCAR_011165 DCAR_011170 DCAR_011177 DCAR_011231 DCAR_011252 DCAR_011281 DCAR_011288 DCAR_011397 DCAR_011511 DCAR_011520 DCAR_011584 DCAR_011686 DCAR_011723 DCAR_011772 DCAR_011788 DCAR_011797 DCAR_011800 DCAR_011805 DCAR_011874 DCAR_011881 DCAR_012010 DCAR_012164 DCAR_012168 DCAR_012176 DCAR_012208
DCAR_012216 DCAR_012218 DCAR_012295 DCAR_012414 DCAR_012427 DCAR_012435 DCAR_012464 DCAR_012519 DCAR_012591 DCAR_012639 DCAR_012733 DCAR_012812 DCAR_012841 DCAR_012888 DCAR_012909 DCAR_012930 DCAR_012960 DCAR_012980 DCAR_012991 DCAR_013069 DCAR_013082 DCAR_013095 DCAR_013096 DCAR_013099 DCAR_013118
DCAR_013120 DCAR_013183 DCAR_013194 DCAR_013223 DCAR_013226 DCAR_013272 DCAR_013304 DCAR_013363 DCAR_013395 DCAR_013476 DCAR_013497 DCAR_013621 DCAR_013654 DCAR_013683 DCAR_013722 DCAR_013837 DCAR_013843 DCAR_013849 DCAR_013860 DCAR_013874 DCAR_013983 DCAR_014014 DCAR_014018 DCAR_014024 DCAR_014032
DCAR_014072 DCAR_014115 DCAR_014129 DCAR_014146 DCAR_014209 DCAR_014264 DCAR_014427 DCAR_014442 DCAR_014575 DCAR_014618 DCAR_014622 DCAR_014676 DCAR_014685 DCAR_014686 DCAR_014700 DCAR_014719 DCAR_014724 DCAR_014727 DCAR_014735 DCAR_014740 DCAR_014744 DCAR_014820 DCAR_014828 DCAR_014886 DCAR_014976
DCAR_014989 DCAR_014997 DCAR_015023 DCAR_015091 DCAR_015171 DCAR_015181 DCAR_015299 DCAR_015315 DCAR_015328 DCAR_015360 DCAR_015388 DCAR_015407 DCAR_015427 DCAR_015449 DCAR_015504 DCAR_015649 DCAR_015675 DCAR_015705 DCAR_015852 DCAR_016034 DCAR_016075 DCAR_016109 DCAR_016149 DCAR_016190 DCAR_016232
DCAR_016248 DCAR_016283 DCAR_016317 DCAR_016400 DCAR_016416 DCAR_016450 DCAR_016576 DCAR_016646 DCAR_016671 DCAR_016722 DCAR_016738 DCAR_016750 DCAR_016800 DCAR_016819 DCAR_016825 DCAR_016839 DCAR_016856 DCAR_016902 DCAR_016921 DCAR_016922 DCAR_017037 DCAR_017038 DCAR_017051 DCAR_017081 DCAR_017095
DCAR_017104 DCAR_017114 DCAR_017171 DCAR_017213 DCAR_017243 DCAR_017271 DCAR_017335 DCAR_017355 DCAR_017388 DCAR_017440 DCAR_017450 DCAR_017454 DCAR_017496 DCAR_017508 DCAR_017532 DCAR_017687 DCAR_017697 DCAR_017702 DCAR_017726 DCAR_017818 DCAR_017872 DCAR_017906 DCAR_018032 DCAR_018063 DCAR_018088
DCAR_018121 DCAR_018176 DCAR_018185 DCAR_018203 DCAR_018235 DCAR_018240 DCAR_018343 DCAR_018426 DCAR_018438 DCAR_018462 DCAR_018516 DCAR_018531 DCAR_018647 DCAR_018711 DCAR_018730 DCAR_018736 DCAR_018981 DCAR_019042 DCAR_019047 DCAR_019070 DCAR_019097 DCAR_019204 DCAR_019217 DCAR_019322 DCAR_019419
DCAR_019452 DCAR_019478 DCAR_019481 DCAR_019494 DCAR_019574 DCAR_019583 DCAR_019609 DCAR_019611 DCAR_019628 DCAR_019654 DCAR_019735 DCAR_019768 DCAR_019797 DCAR_019839 DCAR_019986 DCAR_020090 DCAR_020123 DCAR_020167 DCAR_020179 DCAR_020193 DCAR_020255 DCAR_020287 DCAR_020316 DCAR_020318 DCAR_020331
DCAR_020400 DCAR_020423 DCAR_020493 DCAR_020601 DCAR_020621 DCAR_020633 DCAR_020714 DCAR_020726 DCAR_020753 DCAR_020788 DCAR_020829 DCAR_020833 DCAR_020850 DCAR_020929 DCAR_020937 DCAR_020949 DCAR_020965 DCAR_021028 DCAR_021035 DCAR_021037 DCAR_021065 DCAR_021212 DCAR_021220 DCAR_021239 DCAR_021325
DCAR_021391 DCAR_021396 DCAR_021405 DCAR_021414 DCAR_021434 DCAR_021448 DCAR_021475 DCAR_021571 DCAR_021612 DCAR_021643 DCAR_021746 DCAR_021751 DCAR_021759 DCAR_021770 DCAR_021773 DCAR_021806 DCAR_021810 DCAR_021911 DCAR_021917 DCAR_021918 DCAR_021949 DCAR_021962 DCAR_021986 DCAR_022022 DCAR_022050
DCAR_022060 DCAR_022137 DCAR_022146 DCAR_022163 DCAR_022179 DCAR_022180 DCAR_022226 DCAR_022235 DCAR_022255 DCAR_022264 DCAR_022305 DCAR_022372 DCAR_022404 DCAR_022427 DCAR_022455 DCAR_022474 DCAR_022516 DCAR_022533 DCAR_022589 DCAR_022606 DCAR_022665 DCAR_022675 DCAR_022762 DCAR_022770 DCAR_022909
DCAR_022983 DCAR_023010 DCAR_023047 DCAR_023062 DCAR_023082 DCAR_023125 DCAR_023241 DCAR_023371 DCAR_023372 DCAR_023383 DCAR_023434 DCAR_023439 DCAR_023456 DCAR_023467 DCAR_023611 DCAR_023640 DCAR_023675 DCAR_023683 DCAR_023738 DCAR_023739 DCAR_023806 DCAR_023880 DCAR_023881 DCAR_023882 DCAR_023955
DCAR_023995 DCAR_024000 DCAR_024004 DCAR_024025 DCAR_024052 DCAR_024107 DCAR_024203 DCAR_024214 DCAR_024215 DCAR_024216 DCAR_024244 DCAR_024283 DCAR_024301 DCAR_024343 DCAR_024344 DCAR_024366 DCAR_024371 DCAR_024377 DCAR_024452 DCAR_024497 DCAR_024522 DCAR_024659 DCAR_024704 DCAR_024739 DCAR_024751
DCAR_024840 DCAR_024906 DCAR_024908 DCAR_024931 DCAR_024933 DCAR_025024 DCAR_025034 DCAR_025046 DCAR_025064 DCAR_025069 DCAR_025082 DCAR_025120 DCAR_025121 DCAR_025175 DCAR_025274 DCAR_025282 DCAR_025285 DCAR_025332 DCAR_025356 DCAR_025368 DCAR_025435 DCAR_025436 DCAR_025465 DCAR_025466 DCAR_025477
DCAR_025550 DCAR_025652 DCAR_025817 DCAR_025856 DCAR_025859 DCAR_025873 DCAR_025947 DCAR_025975 DCAR_026147 DCAR_026163 DCAR_026172 DCAR_026266 DCAR_026362 DCAR_026487 DCAR_026523 DCAR_026560 DCAR_026607 DCAR_026678 DCAR_026679 DCAR_026700 DCAR_026718 DCAR_026752 DCAR_026796 DCAR_026834 DCAR_026900
DCAR_026926 DCAR_026976 DCAR_027047 DCAR_027137 DCAR_027169 DCAR_027190 DCAR_027202 DCAR_027246 DCAR_027351 DCAR_027511 DCAR_027528 DCAR_027564 DCAR_027697 DCAR_027763 DCAR_027824 DCAR_027834 DCAR_027835 DCAR_027980 DCAR_028025 DCAR_028043 DCAR_028109 DCAR_028162 DCAR_028206 DCAR_028248 DCAR_028279
DCAR_028281 DCAR_028364 DCAR_028385 DCAR_028386 DCAR_028391 DCAR_028407 DCAR_028448 DCAR_028536 DCAR_028555 DCAR_028772 DCAR_028814 DCAR_028847 DCAR_028855 DCAR_028884 DCAR_028896 DCAR_028899 DCAR_028915 DCAR_028918 DCAR_028991 DCAR_029019 DCAR_029043 DCAR_029068 DCAR_029100 DCAR_029140 DCAR_029193
DCAR_029249 DCAR_029272 DCAR_029286 DCAR_029305 DCAR_029339 DCAR_029352 DCAR_029467 DCAR_029489 DCAR_029561 DCAR_029572 DCAR_029720 DCAR_029766 DCAR_029798 DCAR_029803 DCAR_029856 DCAR_029870 DCAR_029926 DCAR_029932 DCAR_029943 DCAR_029964 DCAR_030040 DCAR_030145 DCAR_030169 DCAR_030219 DCAR_030226
DCAR_030307 DCAR_030381 DCAR_030384 DCAR_030392 DCAR_030461 DCAR_030468 DCAR_030485 DCAR_030520 DCAR_030522 DCAR_030531 DCAR_030537 DCAR_030564 DCAR_030570 DCAR_030572 DCAR_030607 DCAR_030608 DCAR_030713 DCAR_030716 DCAR_030737 DCAR_030738 DCAR_030797 DCAR_030822 DCAR_030830 DCAR_030849 DCAR_030873
DCAR_030962 DCAR_031036 DCAR_031119 DCAR_031147 DCAR_031156 DCAR_031189 DCAR_031190 DCAR_031216 DCAR_031223 DCAR_031224 DCAR_031230 DCAR_031291 DCAR_031333 DCAR_031377 DCAR_031380 DCAR_031418 DCAR_031426 DCAR_031565 DCAR_031570 DCAR_031610 DCAR_031663 DCAR_031714 DCAR_031736 DCAR_031765 DCAR_031783
DCAR_031786 DCAR_031874 DCAR_031903 DCAR_032003 DCAR_032208 DCAR_032322 DCAR_032333 DCAR_032363 DCAR_032385 DCAR_032395 DCAR_032432 DCAR_032451 DCAR_032458
